MapMan bin: RNA biosynthesis > RNA polymerase II-dependent transcription > transcription co-activation > MEDIATOR complex
Species: Beta vulgaris subsp. vulgaris
Database: MapMan bin assignment (MapMan store resource 534)
Identifier: 15.3.4.4
Parent bin: RNA biosynthesis > RNA polymerase II-dependent transcription > transcription co-activation
Child terms with annotated genes: RNA biosynthesis > RNA polymerase II-dependent transcription > transcription co-activation > MEDIATOR complex > head module (10); RNA biosynthesis > RNA polymerase II-dependent transcription > transcription co-activation > MEDIATOR complex > middle module (7); RNA biosynthesis > RNA polymerase II-dependent transcription > transcription co-activation > MEDIATOR complex > tail module (10); RNA biosynthesis > RNA polymerase II-dependent transcription > transcription co-activation > MEDIATOR complex > regulatory kinase module (5); RNA biosynthesis > RNA polymerase II-dependent transcription > transcription co-activation > MEDIATOR complex > other components (3)

RNA biosynthesis > RNA polymerase II-dependent transcription > transcription co-activation > MEDIATOR complex > head module (10):
- bv_000940_idgw
- bv4_093550_ytci
- bv3_070480_azuo
- bv3_064230_reru
- bv6_135260_mqyr
- bv8_194810_jnsn
- bv4_092710_gpyr
- bv5_102410_wdkp
- bv5_119080_qfsa
- bv7_163710_ewpm

RNA biosynthesis > RNA polymerase II-dependent transcription > transcription co-activation > MEDIATOR complex > middle module (7):
- bv4_091500_eukp
- bv7_170690_czfe
- bv5_104020_ujut
- bv5_104190_rxof
- bv7_158410_zsdr
- bv9_206510_unri
- bv8_200500_awwg

RNA biosynthesis > RNA polymerase II-dependent transcription > transcription co-activation > MEDIATOR complex > tail module (10):
bv4_082280_jwgm, bv7_162850_xszu, bv8_183580_njos, bv1_001640_shuh, bv9_211210_ooqk, bv6_144490_upqk, bv9_211680_ioon, bv5_124130_mofi, bv2_038450_imdg, bv1_016080_jghi

RNA biosynthesis > RNA polymerase II-dependent transcription > transcription co-activation > MEDIATOR complex > regulatory kinase module (5):
bv1_004650_scxk, bv4_070940_eyof, bv4_078300_oxgy, bv5_112240_yopz, bv7_178630_sunn

RNA biosynthesis > RNA polymerase II-dependent transcription > transcription co-activation > MEDIATOR complex > other components (3):
bv3_057020_mahi, bv3_063270_down, bv5_108290_xeao
